Acetyl-CoA biosynthesis in Lonsdalea quercina

Class: Metabolic intermediate biosynthesis. Proteins placed by automatic annotation (unreviewed entries).

Sub-pathway: acetyl-CoA from acetate
Step 1 of 2: acetate kinase (EC 2.7.2.1). Genes: ackA (SAMN02982996_01245, A0A1H3ZNH9)
  acetate + ATP = acetyl phosphate + ADP [RHEA:11352]
Step 2 of 2: phosphate acetyltransferase (EC 2.3.1.8). Genes: SAMN02982996_01246 (A0A1H3ZMY5)
  acetyl-CoA + phosphate = acetyl phosphate + CoA [RHEA:19521]
